Organism: Amborella trichopoda
Source: MapMan bin assignment (PLAZA 5.0)

Genes assigned to this bin (24):
ATR0680G312 ATR0618G334 ATR0564G437 ATR0767G191 ATR0691G095 ATR0564G270 ATR0739G183 ATR0691G070 ATR0691G142 ATR0743G084 ATR0564G022 ATR0564G534 ATR0031G001 ATR0564G268 ATR0564G542 ATR0506G001 ATR0691G087 ATR0292G001 ATR0580G131 ATR0681G193 ATR0559G141 ATR0691G090 ATR0680G042 ATR0564G256

MapMan bin: Solute transport > carrier-mediated transport > APC superfamily > AAAP family > solute transporter (AAAP)
Identifier: 24.2.3.4.7
Parent bin: Solute transport > carrier-mediated transport > APC superfamily > AAAP family
